purine nucleotides degradation I (plants)

Organism: Kalanchoe laxiflora
Source: KlaxifloraCyc enzyme list, placed on PMN pathways by enzyme name (computationally predicted pathway/genome database)

Reaction steps:
[guanosine nucleotides degradation II]
1. GMP + H2O => guanosine + phosphate (EC 3.1.3.5; RXN-7609)
   no enzyme is linked to this step in the database
2. guanosine + H2O => D-ribofuranose + guanine (EC 3.2.2.1; RXN0-366)
   no enzyme is linked to this step in the database
3. H+ + H2O + guanine => xanthine + ammonium (EC 3.5.4.3; GUANINE-DEAMINASE-RXN)
   enzyme: guanine deaminase, encoded by Kalax.0065s0070, Kalax.0657s0011, Kalax.0072s0087, Kalax.0164s0088
4. xanthine + NAD+ + H2O <=> urate + NADH + H+ (EC 1.17.1.4; RXN0-901)
   enzyme: xanthine:NAD+ oxidoreductase, encoded by Kalax.0287s0005
[guanosine nucleotides degradation I]
5. H+ + H2O + guanosine => ammonium + xanthosine (EC 3.5.4.15; GUANOSINE-DEAMINASE-RXN)
   no enzyme is linked to this step in the database
   follows step 1
6. xanthosine + H2O => D-ribofuranose + xanthine (EC 3.2.2.1; RXN0-363)
   no enzyme is linked to this step in the database
[adenosine nucleotides degradation I]
7. H+ + AMP + H2O => IMP + ammonium (EC 3.5.4.17, 3.5.4.6; AMP-DEAMINASE-RXN)
   enzyme: AMP deaminase, encoded by Kalax.0022s0129, Kalax.0009s0061, Kalax.1515s0004, Kalax.0003s0294, Kalax.0897s0001
8. IMP + H2O + NAD+ <=> XMP + NADH + H+ (EC 1.1.1.205; IMP-DEHYDROG-RXN)
   enzyme: inosine 5'-monophosphate dehydrogenase, encoded by Kalax.0034s0103, Kalax.0037s0026
9. XMP + H2O => xanthosine + phosphate (EC 3.1.3.5; XMPXAN-RXN)
   no enzyme is linked to this step in the database
10. IMP + H2O => inosine + phosphate (EC 3.1.3.99, 3.1.3.5; RXN-7607)
   no enzyme is linked to this step in the database
   follows step 7
11. inosine + H2O => D-ribofuranose + hypoxanthine (EC 3.2.2.2; INOSINE-NUCLEOSIDASE-RXN)
   enzyme: inosine nucleosidase, encoded by Kalax.0268s0018, Kalax.0268s0019, Kalax.0315s0016, Kalax.0342s0001, Kalax.1280s0004, Kalax.0539s0018, Kalax.0539s0019, Kalax.0037s0041
12. hypoxanthine + NAD+ + H2O => xanthine + NADH + H+ (EC 1.17.1.4; RXN-7682)
   enzyme: hypoxanthine hydroxylase, encoded by Kalax.0287s0005

Genes (20): Kalax.0065s0070, Kalax.0657s0011, Kalax.0072s0087, Kalax.0164s0088, Kalax.0287s0005, Kalax.0022s0129, Kalax.0009s0061, Kalax.1515s0004, Kalax.0003s0294, Kalax.0897s0001, Kalax.0034s0103, Kalax.0037s0026, Kalax.0268s0018, Kalax.0268s0019, Kalax.0315s0016, Kalax.0342s0001, Kalax.1280s0004, Kalax.0539s0018, Kalax.0539s0019, Kalax.0037s0041

Identifier: PWY-5044
Synonyms: purine nucleotide catabolism (aerobic)
Pathway class: Purine Nucleotide Degradation
Sub-pathways: superpathway of guanosine nucleotides degradation (plants); adenosine nucleotides degradation I
Linked pathways: urate -> urate conversion to allantoin I
Evidence in the reference record: curator inference

Summary (from the reference record of this pathway):
In most plants, purine nucleotides are completely degraded to CO2 and ammonia via the ureides (S)-(+)-allantoin and allantoate. This degradation proceeds via the intermediates xanthine and urate. The initial step of AMP degradation is the conversion of AMP to IMP, which is converted to xanthine in two alternative routes, via xanthosine or hypoxanthine. The initial step of GMP degradation is the conversion of GMP to guanosine, which is also degraded to xanthine in two ways, via guanine or xanthosine. Studies in tea leaves and cultured Catharanthus roseus cells showed that guanosine deaminase activity was much higher than that of guanine deaminase. It indicates the degradation pathway of GMP via xanthosine is likely to be the major route. Xanthine is then converted to urate by xanthine dehydrogenase [PMID 14726515]. The product of this pathway, urate, is converted to to (S)-(+)-allantoin as described in urate degradation to allantoin I. The plant pathway is very similar to that found in mammals. However, mammals do not have the enzyme guanosine deaminase (EC 3.5.4.15) [PMID 14725335] (see purine nucleotides degradation II (aerobic)).
